Pathway: Aminobenzoate degradation - Sphingomonas aerolata
KEGG pathway saer00627
Organism: Sphingomonas aerolata (Prokaryotes > Bacteria > Alphaproteobacteria > Sphingomonas)
Projected from a reference pathway through KEGG orthologs, so not all of it need apply to this organism.
Class: Metabolism > Xenobiotics biodegradation and metabolism

Reactions:
* Crotonoyl-CoA => (S)-3-Hydroxybutanoyl-CoA. (S)-3-Hydroxybutanoyl-CoA <=> Crotonoyl-CoA + H2O (R03026, EC 4.2.1.17). Catalysed by enoyl-CoA hydratase: NEF64_04285.
* Benzamide => Benzoate. Benzamide + H2O <=> Benzoate + Ammonia (R05590, EC 3.5.1.4). Catalysed by amidase: NEF64_15095.
